# Porphyrin metabolism - Pseudomonas plecoglossicida
KEGG pathway ppj00860
Organism: Pseudomonas plecoglossicida (Prokaryotes > Bacteria > other Gammaproteobacteria > Pseudomonas)
The steps and any description are KEGG's general ones. This genome's genes are matched to them by orthology.
Class: Metabolism > Metabolism of cofactors and vitamins

Porphyrins are a group of chemical compounds with the backbone ring structure consisting of four linked pyrrole units. Metal complexes of porphyrins, as well as those of corrinoids with the one-carbon shorter ring structure, play important biological roles. They include iron-containing heme, magnesium-containing chlorophyll, nickel-containing coenzyme F430 and cobalt-containing cobamide (such as vitamin B12 coenzyme) as shown in this map.

## Heme biosynthesis, plants and bacteria, glutamate => heme (module M00121, complete in this genome)
(1) L-Glutamate => L-Glutamyl-tRNA(Glu). tRNA(Glu) + L-Glutamate + ATP <=> L-Glutamyl-tRNA(Glu) + Diphosphate + AMP (R05578, EC 6.1.1.17). Catalysed by glutamyl-tRNA synthetase: RK21_03460.
(2) L-Glutamyl-tRNA(Glu) => (S)-4-Amino-5-oxopentanoate. L-Glutamyl-tRNA(Glu) + NADPH + H+ <=> (S)-4-Amino-5-oxopentanoate + tRNA(Glu) + NADP+ (R04109, EC 1.2.1.70). Catalysed by glutamyl-tRNA reductase: RK21_04217.
(3) (S)-4-Amino-5-oxopentanoate => 5-Aminolevulinate. 5-Aminolevulinate <=> (S)-4-Amino-5-oxopentanoate (R02272, EC 5.4.3.8). Catalysed by glutamate-1-semialdehyde 2,1-aminomutase: RK21_05752.
(4) 5-Aminolevulinate => Porphobilinogen. 2 5-Aminolevulinate <=> Porphobilinogen + 2 H2O (R00036, EC 4.2.1.24). Catalysed by porphobilinogen synthase: RK21_01654.
(5) Porphobilinogen => Hydroxymethylbilane. 4 Porphobilinogen + H2O <=> Hydroxymethylbilane + 4 Ammonia (R00084, EC 2.5.1.61). Catalysed by hydroxymethylbilane synthase: RK21_05285.
(6) Hydroxymethylbilane => Uroporphyrinogen III. Hydroxymethylbilane <=> Uroporphyrinogen III + H2O (R03165, EC 4.2.1.75). Catalysed by uroporphyrinogen-III synthase: RK21_05286.
(7) Uroporphyrinogen III => Coproporphyrinogen III. Uroporphyrinogen III <=> Coproporphyrinogen III + 4 CO2 (R03197, EC 4.1.1.37). Catalysed by uroporphyrinogen decarboxylase: RK21_05443.
(8) Coproporphyrinogen III => Protoporphyrinogen IX. Coproporphyrinogen III + Oxygen <=> Protoporphyrinogen IX + 2 CO2 + 2 H2O (R03220, EC 1.3.3.3). Catalysed by coproporphyrinogen III oxidase: RK21_05161. Alternatively: Coproporphyrinogen III + 2 S-Adenosyl-L-methionine <=> Protoporphyrinogen IX + 2 CO2 + 2 L-Methionine + 2 5'-Deoxyadenosine (R06895, EC 1.3.98.3). Catalysed by oxygen-independent coproporphyrinogen III oxidase: RK21_00843.
(9) Protoporphyrinogen IX => Protoporphyrin. Protoporphyrinogen IX + 3 Acceptor <=> Protoporphyrin + 3 Reduced acceptor (R12605, EC 1.3.99.-). Catalysed by protoporphyrinogen IX oxidase: RK21_04586.
(10) Protoporphyrin => Heme. Protoporphyrin + Fe2+ <=> Heme + 2 H+ (R00310, EC 4.98.1.1). Catalysed by protoporphyrin/coproporphyrin ferrochelatase: RK21_04205.

## Cobalamin biosynthesis, cobyrinate a,c-diamide => cobalamin (module M00122, complete in this genome)
(1) Cob(II)yrinate a,c diamide => Adenosyl cobyrinate a,c diamide. 2 ATP + 2 Cob(II)yrinate a,c diamide + [Reduced NADPH---hemoprotein reductase] <=> 2 Triphosphate + 2 Adenosyl cobyrinate a,c diamide + [Oxidized NADPH---hemoprotein reductase] (R12184, EC 2.5.1.17). Catalysed by cob(I)alamin adenosyltransferase: RK21_00179; cob(I)alamin adenosyltransferase: RK21_03731.
(2) Adenosyl cobyrinate a,c diamide => Adenosyl cobyrinate hexaamide. Adenosyl cobyrinate a,c diamide + 4 L-Glutamine + 4 ATP + 4 H2O <=> Adenosyl cobyrinate hexaamide + 4 L-Glutamate + 4 Orthophosphate + 4 ADP (R05225, EC 6.3.5.10). Catalysed by adenosylcobyric acid synthase: RK21_03726.
(3) Adenosyl cobyrinate hexaamide => Adenosyl cobinamide. ATP + Adenosyl cobyrinate hexaamide + (R)-1-Aminopropan-2-ol <=> ADP + Orthophosphate + Adenosyl cobinamide (R07302, EC 6.3.1.10). Catalysed by cobalamin biosynthesis protein CobC: RK21_03727; adenosylcobinamide-phosphate synthase: RK21_03728.
(4) Adenosyl cobinamide => Adenosyl cobinamide phosphate. Adenosyl cobinamide + ATP <=> Adenosyl cobinamide phosphate + ADP (R05221, EC 2.7.1.156). Catalysed by adenosylcobinamide kinase / adenosylcobinamide-phosphate guanylyltransferase: RK21_03725. Alternatively: Adenosyl cobinamide + GTP <=> Adenosyl cobinamide phosphate + GDP (R06558, EC 2.7.1.156). Catalysed by adenosylcobinamide kinase / adenosylcobinamide-phosphate guanylyltransferase: RK21_03725.
Alternative to steps 3-4: Adenosyl cobyrinate hexaamide => Adenosyl cobinamide phosphate. Adenosyl cobyrinate hexaamide + D-1-Aminopropan-2-ol O-phosphate + ATP <=> Adenosyl cobinamide phosphate + ADP + Orthophosphate (R06529, EC 6.3.1.10). Catalysed by cobalamin biosynthesis protein CobC: RK21_03727; adenosylcobinamide-phosphate synthase: RK21_03728.
(5) Adenosyl cobinamide phosphate => Adenosine-GDP-cobinamide. Adenosyl cobinamide phosphate + GTP <=> Adenosine-GDP-cobinamide + Diphosphate (R05222, EC 2.7.7.62). Catalysed by adenosylcobinamide kinase / adenosylcobinamide-phosphate guanylyltransferase: RK21_03725.
(6) New starting compound: Dimethylbenzimidazole => N1-(5-Phospho-alpha-D-ribosyl)-5,6-dimethylbenzimidazole. Nicotinate D-ribonucleotide + Dimethylbenzimidazole <=> Nicotinate + N1-(5-Phospho-alpha-D-ribosyl)-5,6-dimethylbenzimidazole + H+ (R04148, EC 2.4.2.21). Catalysed by nicotinate-nucleotide--dimethylbenzimidazole phosphoribosyltransferase: RK21_03724.
(7) N1-(5-Phospho-alpha-D-ribosyl)-5,6-dimethylbenzimidazole => alpha-Ribazole. N1-(5-Phospho-alpha-D-ribosyl)-5,6-dimethylbenzimidazole + H2O <=> alpha-Ribazole + Orthophosphate (R04594, EC 3.1.3.73). Catalysed by alpha-ribazole phosphatase: RK21_03723.
(8) Adenosine-GDP-cobinamide + alpha-Ribazole => Cobamide coenzyme. Cobamide coenzyme + GMP <=> Adenosine-GDP-cobinamide + alpha-Ribazole (R05223, EC 2.7.8.26). Catalysed by adenosylcobinamide-GDP ribazoletransferase: RK21_03722.

## Siroheme biosynthesis, glutamyl-tRNA => siroheme (module M00846, complete in this genome)
(1) L-Glutamyl-tRNA(Glu) => (S)-4-Amino-5-oxopentanoate. Reaction R04109 (RK21_04217), as in step 2 of module M00121.
(2) (S)-4-Amino-5-oxopentanoate => 5-Aminolevulinate. Reaction R02272 (RK21_05752), as in step 3 of module M00121.
(3) 5-Aminolevulinate => Porphobilinogen. Reaction R00036 (RK21_01654), as in step 4 of module M00121.
(4) Porphobilinogen => Hydroxymethylbilane. Reaction R00084 (RK21_05285), as in step 5 of module M00121.
(5) Hydroxymethylbilane => Uroporphyrinogen III. Reaction R03165 (RK21_05286), as in step 6 of module M00121.
(6) Uroporphyrinogen III => Precorrin 2. 2 S-Adenosyl-L-methionine + Uroporphyrinogen III <=> 2 S-Adenosyl-L-homocysteine + Precorrin 2 (R03194, EC 2.1.1.107). Catalysed by uroporphyrin-III C-methyltransferase / precorrin-2 dehydrogenase / sirohydrochlorin ferrochelatase: RK21_01193; uroporphyrin-III C-methyltransferase: RK21_03342; uroporphyrin-III C-methyltransferase: RK21_05287.
(7) Precorrin 2 => Sirohydrochlorin. Precorrin 2 + NAD+ <=> Sirohydrochlorin + NADH + H+ (R03947, EC 1.3.1.76). Catalysed by uroporphyrin-III C-methyltransferase / precorrin-2 dehydrogenase / sirohydrochlorin ferrochelatase: RK21_01193.
(8) Sirohydrochlorin => Siroheme. Siroheme + 2 H+ <=> Fe2+ + Sirohydrochlorin (R02864, EC 4.99.1.4). Catalysed by uroporphyrin-III C-methyltransferase / precorrin-2 dehydrogenase / sirohydrochlorin ferrochelatase: RK21_01193.

## Cobalamin biosynthesis, anaerobic, uroporphyrinogen III => sirohydrochlorin => cobyrinate a,c-diamide (module M00924, partly present)
(1) Uroporphyrinogen III => Precorrin 2. Reaction R03194 (RK21_01193, RK21_03342, RK21_05287), as in step 6 of module M00846.
(2) Precorrin 2 => Sirohydrochlorin. Reaction R03947 (RK21_01193), as in step 7 of module M00846.
(3) Sirohydrochlorin => Cobalt-sirohydrochlorin. Reaction R05807. No gene is listed for this step.
(4) Cobalt-sirohydrochlorin => Cobalt-factor III. Cobalt-sirohydrochlorin + S-Adenosyl-L-methionine <=> Cobalt-factor III + S-Adenosyl-L-homocysteine (R05808, EC 2.1.1.151). Catalysed by precorrin-2/cobalt-factor-2 C20-methyltransferase: RK21_05708.
(5) Cobalt-factor III => Cobalt-precorrin 4. S-Adenosyl-L-methionine + Cobalt-factor III + Reduced acceptor <=> S-Adenosyl-L-homocysteine + Cobalt-precorrin 4 + Acceptor (R11580, EC 2.1.1.272). Catalysed by cobalt-precorrin 5A hydrolase / cobalt-factor III methyltransferase / precorrin-3B C17-methyltransferase: RK21_05709.
(6) Cobalt-precorrin 4 => Cobalt-precorrin 5A. Cobalt-precorrin 4 + S-Adenosyl-L-methionine <=> Cobalt-precorrin 5A + S-Adenosyl-L-homocysteine (R05810, EC 2.1.1.271). Catalysed by precorrin-4/cobalt-precorrin-4 C11-methyltransferase: RK21_01780.
(7) Cobalt-precorrin 5A => Cobalt-precorrin 5B. Cobalt-precorrin 5A + H2O <=> Cobalt-precorrin 5B + Acetaldehyde (R07772, EC 3.7.1.12). Catalysed by cobalt-precorrin 5A hydrolase: RK21_01781; cobalt-precorrin 5A hydrolase / cobalt-factor III methyltransferase / precorrin-3B C17-methyltransferase: RK21_05709.
(8) Cobalt-precorrin 5B => Cobalt-precorrin 6. Cobalt-precorrin 5B + S-Adenosyl-L-methionine <=> Cobalt-precorrin 6 + S-Adenosyl-L-homocysteine (R07773, EC 2.1.1.195). Catalysed by cobalt-precorrin-5B (C1)-methyltransferase: RK21_05703.
(9) Cobalt-precorrin 6 => Cobalt-dihydro-precorrin 6. Cobalt-precorrin 6 + NADH + H+ <=> Cobalt-dihydro-precorrin 6 + NAD+ (R05812, EC 1.3.1.106). Catalysed by precorrin-6A/cobalt-precorrin-6A reductase: RK21_05702.
(10) Cobalt-dihydro-precorrin 6 => Cobalt-precorrin 7. Cobalt-dihydro-precorrin 6 + S-Adenosyl-L-methionine <=> Cobalt-precorrin 7 + S-Adenosyl-L-homocysteine + CO2 (R07774, EC 2.1.1.196). Catalysed by precorrin-6B C5,15-methyltransferase / cobalt-precorrin-6B C5,C15-methyltransferase: RK21_05704.
(11) Cobalt-precorrin 7 => Cobalt-precorrin 8. Cobalt-precorrin 7 + S-Adenosyl-L-methionine <=> Cobalt-precorrin 8 + S-Adenosyl-L-homocysteine (R07775, EC 2.1.1.289). Catalysed by precorrin-6B C5,15-methyltransferase / cobalt-precorrin-6B C5,C15-methyltransferase: RK21_05704.
(12) Cobalt-precorrin 8 <=> Cobyrinate (R05814, EC 5.4.99.60). Catalysed by precorrin-8X/cobalt-precorrin-8 methylmutase: RK21_05707.
(13) Cobyrinate => Cob(II)yrinate a,c diamide. Cobyrinate + 2 L-Glutamine + 2 ATP + 2 H2O <=> Cob(II)yrinate a,c diamide + 2 L-Glutamate + 2 ADP + 2 Orthophosphate (R05815, EC 6.3.5.11). Catalysed by cobyrinic acid a,c-diamide synthase: RK21_03730.

## Cobalamin biosynthesis, aerobic, uroporphyrinogen III => precorrin 2 => cobyrinate a,c-diamide (module M00925, partly present)
(1) Uroporphyrinogen III => Precorrin 2. Reaction R03194 (RK21_01193, RK21_03342, RK21_05287), as in step 6 of module M00846.
(2) Precorrin 2 => Precorrin 3A. S-Adenosyl-L-methionine + Precorrin 2 <=> S-Adenosyl-L-homocysteine + Precorrin 3A + H+ (R03948, EC 2.1.1.130). Catalysed by precorrin-2/cobalt-factor-2 C20-methyltransferase: RK21_05708.
(3) Precorrin 3A => Precorrin 3B. Precorrin 3A + Oxygen + NADH + H+ <=> Precorrin 3B + NAD+ + H2O (R05217, EC 1.14.13.83). Catalysed by precorrin-3B synthase: RK21_05706.
(4) Precorrin 3B => Precorrin 4. S-Adenosyl-L-methionine + Precorrin 3B <=> S-Adenosyl-L-homocysteine + Precorrin 4 (R05180, EC 2.1.1.131). Catalysed by cobalt-precorrin 5A hydrolase / cobalt-factor III methyltransferase / precorrin-3B C17-methyltransferase: RK21_05709.
(5) Precorrin 4 => Precorrin 5. S-Adenosyl-L-methionine + Precorrin 4 <=> S-Adenosyl-L-homocysteine + Precorrin 5 (R05181, EC 2.1.1.133). Catalysed by precorrin-4/cobalt-precorrin-4 C11-methyltransferase: RK21_01780.
(6) Precorrin 5 => Precorrin 6X. Precorrin 6X + Acetate + S-Adenosyl-L-homocysteine <=> Precorrin 5 + S-Adenosyl-L-methionine + H2O (R05219, EC 2.1.1.152). Catalysed by precorrin-6A synthase: RK21_01404.
(7) Precorrin 6X => Precorrin 6Y. Precorrin 6Y + NADP+ <=> Precorrin 6X + NADPH + H+ (R05150, EC 1.3.1.54). Catalysed by precorrin-6A/cobalt-precorrin-6A reductase: RK21_05702.
(8) Precorrin 6Y => Precorrin 8X. 2 S-Adenosyl-L-methionine + Precorrin 6Y <=> 2 S-Adenosyl-L-homocysteine + Precorrin 8X + CO2 (R05149, EC 2.1.1.132). Catalysed by precorrin-6B C5,15-methyltransferase / cobalt-precorrin-6B C5,C15-methyltransferase: RK21_05704.
(9) Precorrin 8X <=> Hydrogenobyrinate (R05177, EC 5.4.99.61). Catalysed by precorrin-8X/cobalt-precorrin-8 methylmutase: RK21_05707.
(10) Hydrogenobyrinate => Hydrogenobyrinate a,c diamide. Hydrogenobyrinate + 2 L-Glutamine + 2 ATP + 2 H2O <=> Hydrogenobyrinate a,c diamide + 2 Orthophosphate + 2 L-Glutamate + 2 ADP (R05224, EC 6.3.5.9). Catalysed by cobyrinic acid a,c-diamide synthase: RK21_03730.
(11) Hydrogenobyrinate a,c diamide => Cob(II)yrinate a,c diamide. Hydrogenobyrinate a,c diamide + Cobalt ion + ATP + H2O <=> Cob(II)yrinate a,c diamide + Orthophosphate + ADP + H+ (R05227, EC 6.6.1.2). Catalysed by cobaltochelatase CobN: RK21_02331.

## Further reactions
Coproporphyrin III => Fe-coproporphyrin III. Fe-coproporphyrin III + 2 H+ <=> Coproporphyrin III + Fe2+ (R11329, EC 4.99.1.9). Catalysed by protoporphyrin/coproporphyrin ferrochelatase: RK21_04205.
Cob(I)yrinate a,c diamide => Adenosyl cobyrinate a,c diamide. Cob(I)yrinate a,c diamide + ATP <=> Adenosyl cobyrinate a,c diamide + Triphosphate (R05220, EC 2.5.1.17). Catalysed by cob(I)alamin adenosyltransferase: RK21_00179; cob(I)alamin adenosyltransferase: RK21_03731.
Uroporphyrinogen I => Coproporphyrinogen I. Uroporphyrinogen I <=> Coproporphyrinogen I + 4 CO2 (R04972, EC 4.1.1.37). Catalysed by uroporphyrinogen decarboxylase: RK21_05443.
Protoporphyrin => Magnesium protoporphyrin. ATP + Protoporphyrin + Magnesium cation + H2O <=> ADP + Orthophosphate + Magnesium protoporphyrin + 2 H+ (R03877, EC 6.6.1.1). Catalysed by magnesium chelatase subunit I: RK21_02330.
Fe2+ => Fe3+. Oxygen + 4 Fe2+ + 4 H+ <=> 4 Fe3+ + 2 H2O (R00078, EC 1.16.3.1). Catalysed by bacterioferritin: RK21_05676, RK21_04534, RK21_00354.
Heme => Heme O. Heme + H2O + trans,trans-Farnesyl diphosphate <=> Heme O + Diphosphate (R07411, EC 2.5.1.141). Catalysed by heme o synthase: RK21_04132, RK21_05198.
Heme O => Heme A. Heme O + H2O + 2 Acceptor <=> Heme A + 2 Reduced acceptor (R07412, EC 1.17.99.9). Catalysed by heme a synthase: RK21_05197.
Heme => Biliverdin-IX-delta + Fe2+. Heme + 3 Reduced acceptor + 3 Oxygen <=> Biliverdin-IX-delta + CO + Fe2+ + 3 Acceptor + 3 H2O (R11816, EC 1.14.99.58). Catalysed by heme oxygenase (biliverdin-IX-beta and delta-forming): RK21_03967; heme oxygenase (biliverdin-IX-beta and delta-forming): RK21_00188.
Heme => Biliverdin-IX-beta + Fe2+. Heme + 3 Reduced acceptor + 3 Oxygen <=> Biliverdin-IX-beta + CO + Fe2+ + 3 Acceptor + 3 H2O (R11817, EC 1.14.99.58). Catalysed by heme oxygenase (biliverdin-IX-beta and delta-forming): RK21_03967; heme oxygenase (biliverdin-IX-beta and delta-forming): RK21_00188.
Cob(I)alamin => Cobamide coenzyme. ATP + Cob(I)alamin <=> Triphosphate + Cobamide coenzyme (R01492, EC 2.5.1.17). Catalysed by cob(I)alamin adenosyltransferase: RK21_00179; cob(I)alamin adenosyltransferase: RK21_03731.
Cobinamide => Adenosyl cobinamide. ATP + Cobinamide <=> Triphosphate + Adenosyl cobinamide (R07268, EC 2.5.1.17). Catalysed by cob(I)alamin adenosyltransferase: RK21_00179; cob(I)alamin adenosyltransferase: RK21_03731.

## Modules complete in this genome
Heme biosynthesis, plants and bacteria, glutamate => heme (M00121)
Cobalamin biosynthesis, cobyrinate a,c-diamide => cobalamin (M00122)
Siroheme biosynthesis, glutamyl-tRNA => siroheme (M00846)
